# Exopolysaccharide biosynthesis - Staphylococcus edaphicus
KEGG pathway seda00543
Organism: Staphylococcus edaphicus (Prokaryotes > Bacteria > Bacilli > Staphylococcus)
Genes are placed on KEGG's reference pathway by orthology. The organism may not use every step.
Class: Metabolism > Glycan biosynthesis and metabolism

Genes:
  MNY58_10670: undecaprenyl/decaprenyl-phosphate alpha-N-acetylglucosaminyl 1-phosphate transferase [K02851; EC 2.7.8.33, 2.7.8.35]
  icaA (MNY58_00765): poly-beta-1,6 N-acetyl-D-glucosamine synthase IcaA [K11936; EC 2.4.1.-]
  cysE (MNY58_11985): serine O-acetyltransferase [K00640; EC 2.3.1.30]
